GDP-L-fucose biosynthesis via de novo pathway in Granulicella sibirica

Class: Nucleotide-sugar biosynthesis. Proteins placed by automatic annotation (unreviewed entries).

Sub-pathway: GDP-L-fucose from GDP-alpha-D-mannose
Step 2 of 2: GDP-L-fucose synthase (EC 1.1.1.271). Genes: fcl (GRAN_3394, A0A4Q0T042)
  GDP-beta-L-fucose + NADP(+) = GDP-4-dehydro-alpha-D-rhamnose + NADPH + H(+) [RHEA:18885]
